Organism: Capsicum annuum
Source: MapMan bin assignment (PLAZA 5.0)

Factor (2):
CAN.G1229.10 CAN.G1074.9

Factor (3):
CAN.G1855.3, CAN.G209.36, CAN.G410.42

MapMan bin: Chromatin organisation > nucleosome remodeling > other chromatin remodeling activities > SSO1653-like group
Identifier: 12.4.8.2
Parent bin: Chromatin organisation > nucleosome remodeling > other chromatin remodeling activities
Child terms with annotated genes: Chromatin organisation > nucleosome remodeling > other chromatin remodeling activities > SSO1653-like group > chromatin remodeling factor (SHPRH) (2); Chromatin organisation > nucleosome remodeling > other chromatin remodeling activities > SSO1653-like group > chromatin remodeling factor (ERCC6) (3)
